Organism: Zostera marina
Source: MapMan bin assignment (PLAZA 5.0)

Genes assigned to this bin (1):
- Zosma05g31060

MapMan bin: Photosynthesis > photorespiration > hydroxypyruvate reductase activities > peroxisomal hydroxypyruvate reductase (HPR1)
Identifier: 1.3.6.1
Parent bin: Photosynthesis > photorespiration > hydroxypyruvate reductase activities
